# Lipid metabolism > lipid trafficking > peroxisomal fatty acid transporter (PXA1)

Organism: Selaginella moellendorffii
Source: MapMan bin assignment (PLAZA 5.0)

Genes assigned to this bin (1):
- SMO351G0412

Identifier: 5.8.4
Parent bin: Lipid metabolism > lipid trafficking
